# Staphylococcus aureus FDAARGOS_412

Carbohydrate-active enzymes of this genome, by CAZy family (locus or protein name [GenBank protein]).
Taxonomy ID: 1280
Lineage: cellular organisms; Bacteria; Bacillati; Bacillota; Bacilli; Caryophanales; Staphylococcaceae; Staphylococcus
Glycoside Hydrolases (GH) in 13 proteins; GlycosylTransferases (GT) in 22 proteins; Polysaccharide Lyases (PL) in 1 proteins; Carbohydrate Esterases (CE) in 2 proteins; Carbohydrate-Binding Modules (CBM) in 6 proteins

GH1 (2): CO684_10350 (LacG) [ATF39698.1]; CO684_00025 [ATF37799.1]
GH13 (2): CO684_01075 (TreC) [ATF38000.1]; CO684_06460 [ATF39014.1]
GH32 (1): CO684_09480 [ATF39543.1]
GH73 (4): CO684_07845 [ATF39277.1]; CO684_03975 [ATF38539.1]; CO684_12870 [ATF40164.1]; CO684_10960 [ATF40492.1]
GH170 (1): CO684_14000 [ATF40523.1]
GHnc (3): CO684_09810 [ATF39601.1]; CO684_12430 [ATF40081.1]; CO684_09090 [ATF39471.1]
GT2 (5): CO684_02460 [ATF38246.1]; CO684_02125 [ATF38179.1]; CO684_12980 (PgaC) [ATF40186.1]; CO684_12400 [ATF40076.1]; CO684_14330 [ATF40435.1]
GT4 (8): CO684_01675 [ATF38097.1]; CO684_12890 (GtfA) [ATF40168.1]; CO684_03880 [ATF38520.1]; CO684_13835 [ATF40342.1]; CO684_13850 [ATF40345.1]; CO684_06190 (BshA) [ATF38963.1]; CO684_01680 [ATF38098.1]; CO684_13680 [ATF40312.1]
GT8 (1): CO684_12885 (GtfB) [ATF40167.1]
GT26 (1): CO684_02105 [ATF38175.1]
GT28 (2): CO684_05980 [ATF38924.1]; CO684_03765 [ATF38500.1]
GT51 (3): CO684_08615 [ATF39380.1]; CO684_07590 [ATF39230.1]; CO684_06150 [ATF38956.1]
GT119 (2): CO684_04290 [ATF38601.1]; CO684_09740 [ATF39588.1]
PL8 (1): CO684_10420 [ATF39711.1]
CE4 (1): CO684_12990 (IcaB) [ATF40188.1]
CE9 (1): CO684_02445 (NagA) [ATF38243.1]
CBM50 (4): CO684_05005 [ATF38737.1]; CO684_13570 [ATF40291.1]; CO684_06320 [ATF38987.1]; CO684_02760 [ATF38304.1]
CBM50+CBM50 (1): CO684_02255 [ATF38205.1]
CBM50+CBM50+CBM50 (1): CO684_01020 [ATF37990.1]